A KEGG organism pathway
Organism: Massilia forsythiae (Prokaryotes > Bacteria > Betaproteobacteria > Massilia)
Derived from the reference map by orthology, which does not show that the pathway is active here.

Reaction sequence 1 (genes listed for only part of it):
1. Acetyl-CoA <=> Malonyl-CoA. ATP + Acetyl-CoA + HCO3- <=> ADP + Orthophosphate + Malonyl-CoA (R00742, EC 6.4.1.2). Catalysed by acetyl-CoA carboxylase, biotin carboxylase subunit: accC (HH212_11610); acetyl-CoA carboxylase carboxyl transferase subunit alpha: HH212_24870; acetyl-CoA carboxylase carboxyl transferase subunit beta: HH212_14785; acetyl-CoA carboxylase biotin carboxyl carrier protein: HH212_11615.
2. Malonyl-CoA => Malonyl-[acyl-carrier protein]. Malonyl-CoA + Acyl-carrier protein <=> CoA + Malonyl-[acyl-carrier protein] (R01626, EC 2.3.1.39). Catalysed by [acyl-carrier-protein] S-malonyltransferase: fabD (HH212_16850).
3. From the substrate of step 1: Acetyl-CoA => Acetyl-[acyl-carrier protein]. Reaction R01624. No gene is listed for this step.
4. Acetyl-[acyl-carrier protein] + Malonyl-[acyl-carrier protein] => Acetoacetyl-[acp]. Acetyl-[acyl-carrier protein] + Malonyl-[acyl-carrier protein] <=> Acetoacetyl-[acp] + CO2 + Acyl-carrier protein (R04355, EC 2.3.1.179). Catalysed by 3-oxoacyl-[acyl-carrier-protein] synthase II: fabF (HH212_16865).
Alternative to steps 3-4: Acetyl-CoA + Malonyl-[acyl-carrier protein] => Acetoacetyl-[acp]. Acetyl-CoA + Malonyl-[acyl-carrier protein] <=> Acetoacetyl-[acp] + CoA + CO2 (R10707, EC 2.3.1.180). Catalysed by 3-oxoacyl-[acyl-carrier-protein] synthase III: HH212_16845, HH212_02330, HH212_02340.

Further reactions:
Acetoacetyl-[acp] <=> (3R)-3-Hydroxybutanoyl-[acyl-carrier protein]. (3R)-3-Hydroxybutanoyl-[acyl-carrier protein] + NADP+ <=> Acetoacetyl-[acp] + NADPH + H+ (R04533, EC 1.1.1.100). Catalysed by 3-oxoacyl-[acyl-carrier protein] reductase: fabG (HH212_16855), HH212_20235.
(3R)-3-Hydroxybutanoyl-[acyl-carrier protein] <=> But-2-enoyl-[acyl-carrier protein]. (3R)-3-Hydroxybutanoyl-[acyl-carrier protein] <=> But-2-enoyl-[acyl-carrier protein] + H2O (R04428, EC 4.2.1.59). Catalysed by 3-hydroxyacyl-[acyl-carrier-protein] dehydratase: fabZ (HH212_18455).
Butyryl-[acp] + Malonyl-[acyl-carrier protein] => 3-Oxohexanoyl-[acp]. Butyryl-[acp] + Malonyl-[acyl-carrier protein] <=> 3-Oxohexanoyl-[acp] + CO2 + Acyl-carrier protein (R04952, EC 2.3.1.179). Catalysed by 3-oxoacyl-[acyl-carrier-protein] synthase II: fabF.
3-Oxohexanoyl-[acp] <=> (3R)-3-Hydroxyhexanoyl-[acyl-carrier protein]. (3R)-3-Hydroxyhexanoyl-[acyl-carrier protein] + NADP+ <=> 3-Oxohexanoyl-[acp] + NADPH + H+ (R04953, EC 1.1.1.100). Catalysed by 3-oxoacyl-[acyl-carrier protein] reductase: fabG, HH212_20235.
(3R)-3-Hydroxyhexanoyl-[acyl-carrier protein] <=> trans-Hex-2-enoyl-[acp]. (3R)-3-Hydroxyhexanoyl-[acyl-carrier protein] <=> trans-Hex-2-enoyl-[acp] + H2O (R04954, EC 4.2.1.59). Catalysed by 3-hydroxyacyl-[acyl-carrier-protein] dehydratase: fabZ.
Hexanoyl-[acp] + Malonyl-[acyl-carrier protein] => 3-Oxooctanoyl-[acp]. Hexanoyl-[acp] + Malonyl-[acyl-carrier protein] <=> 3-Oxooctanoyl-[acp] + CO2 + Acyl-carrier protein (R04957, EC 2.3.1.179). Catalysed by 3-oxoacyl-[acyl-carrier-protein] synthase II: fabF.
3-Oxooctanoyl-[acp] <=> (3R)-3-Hydroxyoctanoyl-[acyl-carrier protein]. (3R)-3-Hydroxyoctanoyl-[acyl-carrier protein] + NADP+ <=> 3-Oxooctanoyl-[acp] + NADPH + H+ (R04536, EC 1.1.1.100). Catalysed by 3-oxoacyl-[acyl-carrier protein] reductase: fabG, HH212_20235.
(3R)-3-Hydroxyoctanoyl-[acyl-carrier protein] <=> trans-Oct-2-enoyl-[acp]. (3R)-3-Hydroxyoctanoyl-[acyl-carrier protein] <=> trans-Oct-2-enoyl-[acp] + H2O (R04537, EC 4.2.1.59). Catalysed by 3-hydroxyacyl-[acyl-carrier-protein] dehydratase: fabZ.
Octanoyl-[acp] + Malonyl-[acyl-carrier protein] => 3-Oxodecanoyl-[acp]. Octanoyl-[acp] + Malonyl-[acyl-carrier protein] <=> 3-Oxodecanoyl-[acp] + CO2 + Acyl-carrier protein (R04960, EC 2.3.1.179). Catalysed by 3-oxoacyl-[acyl-carrier-protein] synthase II: fabF.
3-Oxodecanoyl-[acp] <=> (3R)-3-Hydroxydecanoyl-[acyl-carrier protein]. (3R)-3-Hydroxydecanoyl-[acyl-carrier protein] + NADP+ <=> 3-Oxodecanoyl-[acp] + NADPH (R04534, EC 1.1.1.100). Catalysed by 3-oxoacyl-[acyl-carrier protein] reductase: fabG, HH212_20235.
(3R)-3-Hydroxydecanoyl-[acyl-carrier protein] <=> trans-Dec-2-enoyl-[acp]. (3R)-3-Hydroxydecanoyl-[acyl-carrier protein] <=> trans-Dec-2-enoyl-[acp] + H2O (R04535, EC 4.2.1.59). Catalysed by 3-hydroxyacyl-[acyl-carrier-protein] dehydratase: fabZ.
Decanoyl-[acp] + Malonyl-[acyl-carrier protein] => 3-Oxododecanoyl-[acp]. Decanoyl-[acp] + Malonyl-[acyl-carrier protein] <=> 3-Oxododecanoyl-[acp] + CO2 + Acyl-carrier protein (R04963, EC 2.3.1.179). Catalysed by 3-oxoacyl-[acyl-carrier-protein] synthase II: fabF.
3-Oxododecanoyl-[acp] <=> (3R)-3-Hydroxydodecanoyl-[acyl-carrier protein]. (3R)-3-Hydroxydodecanoyl-[acyl-carrier protein] + NADP+ <=> 3-Oxododecanoyl-[acp] + NADPH + H+ (R04964, EC 1.1.1.100). Catalysed by 3-oxoacyl-[acyl-carrier protein] reductase: fabG, HH212_20235.
(3R)-3-Hydroxydodecanoyl-[acyl-carrier protein] <=> trans-Dodec-2-enoyl-[acp]. (3R)-3-Hydroxydodecanoyl-[acyl-carrier protein] <=> trans-Dodec-2-enoyl-[acp] + H2O (R04965, EC 4.2.1.59). Catalysed by 3-hydroxyacyl-[acyl-carrier-protein] dehydratase: fabZ.
Dodecanoyl-[acyl-carrier protein] + Malonyl-[acyl-carrier protein] => 3-Oxotetradecanoyl-[acp]. Dodecanoyl-[acyl-carrier protein] + Malonyl-[acyl-carrier protein] <=> 3-Oxotetradecanoyl-[acp] + CO2 + Acyl-carrier protein (R04726, EC 2.3.1.179). Catalysed by 3-oxoacyl-[acyl-carrier-protein] synthase II: fabF.
3-Oxotetradecanoyl-[acp] <=> (3R)-3-Hydroxytetradecanoyl-[acyl-carrier protein]. (3R)-3-Hydroxytetradecanoyl-[acyl-carrier protein] + NADP+ <=> 3-Oxotetradecanoyl-[acp] + NADPH + H+ (R04566, EC 1.1.1.100). Catalysed by 3-oxoacyl-[acyl-carrier protein] reductase: fabG, HH212_20235.
(3R)-3-Hydroxytetradecanoyl-[acyl-carrier protein] <=> trans-Tetradec-2-enoyl-[acp]. (3R)-3-Hydroxytetradecanoyl-[acyl-carrier protein] <=> trans-Tetradec-2-enoyl-[acp] + H2O (R04568, EC 4.2.1.59). Catalysed by 3-hydroxyacyl-[acyl-carrier-protein] dehydratase: fabZ.
Tetradecanoyl-[acp] + Malonyl-[acyl-carrier protein] => 3-Oxohexadecanoyl-[acp]. Tetradecanoyl-[acp] + Malonyl-[acyl-carrier protein] <=> 3-Oxohexadecanoyl-[acp] + CO2 + Acyl-carrier protein (R04968, EC 2.3.1.179). Catalysed by 3-oxoacyl-[acyl-carrier-protein] synthase II: fabF.
3-Oxohexadecanoyl-[acp] <=> (3R)-3-Hydroxypalmitoyl-[acyl-carrier protein]. (3R)-3-Hydroxypalmitoyl-[acyl-carrier protein] + NADP+ <=> 3-Oxohexadecanoyl-[acp] + NADPH + H+ (R04543, EC 1.1.1.100). Catalysed by 3-oxoacyl-[acyl-carrier protein] reductase: fabG, HH212_20235.
(3R)-3-Hydroxypalmitoyl-[acyl-carrier protein] <=> trans-Hexadec-2-enoyl-[acp]. (3R)-3-Hydroxypalmitoyl-[acyl-carrier protein] <=> trans-Hexadec-2-enoyl-[acp] + H2O (R04544, EC 4.2.1.59). Catalysed by 3-hydroxyacyl-[acyl-carrier-protein] dehydratase: fabZ.
Hexadecanoic acid => Palmitoyl-CoA. ATP + Hexadecanoic acid + CoA <=> AMP + Palmitoyl-CoA + Diphosphate (R01280, EC 6.2.1.3). Catalysed by long-chain-fatty-acid---CoA ligase: HH212_09775, HH212_09780.
Acyl-[acyl-carrier protein] + Malonyl-[acyl-carrier protein] => 3-Oxoacyl-[acyl-carrier protein]. Acyl-[acyl-carrier protein] + Malonyl-[acyl-carrier protein] <=> 3-Oxoacyl-[acyl-carrier protein] + CO2 + Acyl-carrier protein (R02768, EC 2.3.1.179). Catalysed by 3-oxoacyl-[acyl-carrier-protein] synthase II: fabF.
3-Oxoacyl-[acyl-carrier protein] <=> (3R)-3-Hydroxyacyl-[acyl-carrier protein]. (3R)-3-Hydroxyacyl-[acyl-carrier protein] + NADP+ <=> 3-Oxoacyl-[acyl-carrier protein] + NADPH + H+ (R02767, EC 1.1.1.100). Catalysed by 3-oxoacyl-[acyl-carrier protein] reductase: fabG, HH212_20235.
(3R)-3-Hydroxyacyl-[acyl-carrier protein] <=> trans-2,3-Dehydroacyl-[acyl-carrier protein]. (3R)-3-Hydroxyacyl-[acyl-carrier protein] <=> trans-2,3-Dehydroacyl-[acyl-carrier protein] + H2O (R10208, EC 4.2.1.59). Catalysed by 3-hydroxyacyl-[acyl-carrier-protein] dehydratase: fabZ.
Hexadecanoyl-[acp] + Malonyl-[acyl-carrier protein] => 3-Oxostearoyl-[acp]. Hexadecanoyl-[acp] + Malonyl-[acyl-carrier protein] <=> 3-Oxostearoyl-[acp] + Acyl-carrier protein + CO2 (R07762, EC 2.3.1.179). Catalysed by 3-oxoacyl-[acyl-carrier-protein] synthase II: fabF.
3-Oxostearoyl-[acp] <=> (3R)-3-Hydroxyoctadecanoyl-[acyl-carrier protein]. 3-Oxostearoyl-[acp] + NADPH + H+ <=> (3R)-3-Hydroxyoctadecanoyl-[acyl-carrier protein] + NADP+ (R07763, EC 1.1.1.100). Catalysed by 3-oxoacyl-[acyl-carrier protein] reductase: fabG, HH212_20235.
(3R)-3-Hydroxyoctadecanoyl-[acyl-carrier protein] <=> (2E)-Octadecenoyl-[acp]. (3R)-3-Hydroxyoctadecanoyl-[acyl-carrier protein] <=> (2E)-Octadecenoyl-[acp] + H2O (R07764, EC 2.3.1.-, 4.2.1.-). Catalysed by 3-hydroxyacyl-[acyl-carrier-protein] dehydratase: fabZ.
Long-chain fatty acid => Long-chain acyl-CoA. ATP + Long-chain fatty acid + CoA <=> AMP + Diphosphate + Long-chain acyl-CoA (R00390, EC 6.2.1.3). Catalysed by long-chain-fatty-acid---CoA ligase: HH212_09775, HH212_09780.

Compounds on the reference map, across all species:
Acetyl-CoA; Malonyl-CoA; Palmitoyl-CoA; Acyl-[acyl-carrier protein]; Acyl-carrier protein; Hexadecanoic acid; Malonate; Long-chain fatty acid; 3-Oxoacyl-[acyl-carrier protein]; trans-2,3-Dehydroacyl-[acyl-carrier protein]; (9Z)-Octadecenoic acid; Oleoyl-[acyl-carrier protein]; Malonyl-[acyl-carrier protein]; (3R)-3-Hydroxyacyl-[acyl-carrier protein]; Octadecanoic acid; Decanoic acid; Dodecanoic acid; Long-chain acyl-CoA; Acetyl-[acyl-carrier protein]; Octadecanoyl-[acyl-carrier protein]; cis-Dec-3-enoyl-[acp]; But-2-enoyl-[acyl-carrier protein]; (3R)-3-Hydroxybutanoyl-[acyl-carrier protein]; (3R)-3-Hydroxydecanoyl-[acyl-carrier protein]; (3R)-3-Hydroxyoctanoyl-[acyl-carrier protein]; (3R)-3-Hydroxypalmitoyl-[acyl-carrier protein]; (3R)-3-Hydroxytetradecanoyl-[acyl-carrier protein]; Dodecanoyl-[acyl-carrier protein]; Acetoacetyl-[acp]; Butyryl-[acp]; 3-Oxohexanoyl-[acp]; (3R)-3-Hydroxyhexanoyl-[acyl-carrier protein]; trans-Hex-2-enoyl-[acp]; Hexanoyl-[acp]; 3-Oxooctanoyl-[acp]; trans-Oct-2-enoyl-[acp]; Octanoyl-[acp]; 3-Oxodecanoyl-[acp]; trans-Dec-2-enoyl-[acp]; Decanoyl-[acp]; 3-Oxododecanoyl-[acp]; (3R)-3-Hydroxydodecanoyl-[acyl-carrier protein]; trans-Dodec-2-enoyl-[acp]; 3-Oxotetradecanoyl-[acp]; trans-Tetradec-2-enoyl-[acp]; Tetradecanoyl-[acp]; 3-Oxohexadecanoyl-[acp]; trans-Hexadec-2-enoyl-[acp]; Hexadecanoyl-[acp]; Octanoic acid; Tetradecanoic acid; (9Z)-Hexadecenoic acid; 3-Oxostearoyl-[acp]; (3R)-3-Hydroxyoctadecanoyl-[acyl-carrier protein]; (2E)-Octadecenoyl-[acp]; Hexadecenoyl-[acyl-carrier protein]; Long-chain acyl-[acyl-carrier protein]; n-7 Unsaturated acyl-[acyl-carrier protein]

This pathway is Fatty acid biosynthesis - Massilia forsythiae.
KEGG pathway mfy00061
Class: Metabolism > Lipid metabolism

Modules complete in this genome:
beta-Oxidation, acyl-CoA synthesis (M00086)
Fatty acid biosynthesis, initiation (M00082)

Related pathways:
Citrate cycle (TCA cycle); Fatty acid degradation; beta-Alanine metabolism; Glycerolipid metabolism; Glycerophospholipid metabolism; Pyruvate metabolism; Lipoic acid metabolism
